A KEGG organism pathway
Organism: Sorex araneus (European shrew) (Eukaryotes > Animals > Mammals > Eulipotyphla)
Genes are placed on KEGG's reference pathway by orthology. The organism may not use every step.

Reaction sequence 1
Step 1: D-Glucose 1-phosphate => UDP-glucose. UTP + D-Glucose 1-phosphate <=> Diphosphate + UDP-glucose (R00289, EC 2.7.7.9). Catalysed by UTP--glucose-1-phosphate uridylyltransferase: UGP2 (101554219).
Step 2: UDP-glucose => UDP-glucuronate. UDP-glucose + H2O + 2 NAD+ <=> UDP-glucuronate + 2 NADH + 2 H+ (R00286, EC 1.1.1.22). Catalysed by UDPglucose 6-dehydrogenase: UGDH (101557431).
Step 3: UDP-glucuronate <=> beta-D-Glucuronoside. UDP-glucuronate + ROH <=> UDP + beta-D-Glucuronoside (R01383, EC 2.4.1.17). Catalysed by glucuronosyltransferase: 101553431, 101553693, 101553956, 101554227, 101554369, 101554483, 101554749, UGT1A1 (101555017), 101555444, 101555962, UGT2A2 (101556769), 101557762.
Step 4: beta-D-Glucuronoside => D-Glucuronate. H2O + beta-D-Glucuronoside <=> D-Glucuronate + Alcohol (R01478, EC 3.2.1.31). Catalysed by beta-glucuronidase: GUSB (101549574); klotho: KL (101540542).
Step 5: D-Glucuronate <=> L-Gulonate. L-Gulonate + NADP+ <=> D-Glucuronate + NADPH + H+ (R01481, EC 1.1.1.2). Catalysed by alcohol dehydrogenase (NADP+): 101544324, AKR1A1 (101549063).
Step 6: L-Gulonate <=> L-Gulono-1,4-lactone. L-Gulono-1,4-lactone + H2O <=> L-Gulonate (R02933, EC 3.1.1.17). Catalysed by gluconolactonase: 101543184, RGN (101546818).
Step 7: L-Gulono-1,4-lactone => Ascorbate. L-Gulono-1,4-lactone + Oxygen <=> L-xylo-Hexulonolactone + Hydrogen peroxide (R03184, EC 1.1.3.8). Catalysed by L-gulonolactone oxidase: 101545335. Then: Ascorbate <=> L-xylo-Hexulonolactone (R00647). Non-enzymatic. Alternatively: L-Gulono-1,4-lactone + Oxygen <=> Ascorbate + Hydrogen peroxide (R10053, EC 1.1.3.8). Catalysed by L-gulonolactone oxidase: 101545335.

Further reactions
* myo-Inositol => D-Glucuronate. myo-Inositol + Oxygen <=> D-Glucuronate + H2O (R01184, EC 1.13.99.1). Catalysed by inositol oxygenase: MIOX (101554846).
* UDP-glucuronate => D-Glucuronate. UDP-glucuronate + H2O <=> UDP + D-Glucuronate (R08615, EC 2.4.1.17). Catalysed by glucuronosyltransferase: 101553431, 101553693, 101553956, 101554227, 101554369, 101554483, 101554749, UGT1A1, 101555444, 101555962, UGT2A2, 101557762.
* D-Glucuronolactone <=> D-Glucarate. D-Glucuronolactone + NAD+ + 2 H2O <=> D-Glucarate + NADH + H+ (R02957, EC 1.2.1.3). Catalysed by aldehyde dehydrogenase (NAD+): ALDH1B1 (101536886), ALDH3A2 (101537428), ALDH16A1 (101544910), ALDH2 (101550165); aldehyde dehydrogenase family 9 member A1: ALDH9A1 (101548414); aldehyde dehydrogenase family 7 member A1: ALDH7A1 (101547156).
* 2,5-Dioxopentanoate <=> 2-Oxoglutarate. 2,5-Dioxopentanoate + NADP+ + H2O <=> 2-Oxoglutarate + NADPH + H+ (R00264, EC 1.2.1.3). Catalysed by aldehyde dehydrogenase (NAD+): ALDH1B1, ALDH3A2, ALDH16A1, ALDH2.

This pathway is Ascorbate and aldarate metabolism - Sorex araneus (European shrew).
KEGG pathway sara00053
Class: Metabolism > Carbohydrate metabolism

Modules complete in this genome
* Ascorbate biosynthesis, animals, glucose-1P => ascorbate (M00129)
